# RNA polymerase - Collimonas fungivorans
KEGG pathway cfu03020
Organism: Collimonas fungivorans (Prokaryotes > Bacteria > Betaproteobacteria > Collimonas)
The steps and any description are KEGG's general ones. This genome's genes are matched to them by orthology.
Class: Genetic Information Processing > Transcription

## Genes
* rpoB (CFU_0393): DNA-directed RNA polymerase subunit [K03043; EC 2.7.7.6]
* rpoC (CFU_0394): DNA-directed RNA polymerase subunit [K03046; EC 2.7.7.6]
* rpoA (CFU_0427): DNA-directed RNA polymerase alpha subunit [K03040; EC 2.7.7.6]
* rpoZ (CFU_2315): DNA-directed RNA polymerase omega subunit [K03060; EC 2.7.7.6]
